Ubiquinone and other terpenoid-quinone biosynthesis - Lacimicrobium alkaliphilum
KEGG pathway lal00130
Organism: Lacimicrobium alkaliphilum (Prokaryotes > Bacteria > other Gammaproteobacteria > Lacimicrobium)
Derived from the reference map by orthology, which does not show that the pathway is active here.
Class: Metabolism > Metabolism of cofactors and vitamins

Ubiquinone (UQ), also called coenzyme Q, and plastoquinone (PQ) are electron carriers in oxidative phosphorylation and photosynthesis, respectively. The quinoid nucleus of ubiquinone is derived from the shikimate pathway; 4-hydroxybenzoate is directly formed from chorismate in bacteria, while it can be formed from either chorismate or tyrosine in yeast. The following biosynthesis of terpenoid moiety involves reactions of prenylation, decarboxylation, and three hydroxylations alternating with three methylations. The order of these reactions are somewhat different between bacteria and yeast. Phylloquinone (vitamin K1), menaquinone (vitamin K2), and tocopherol (vitamin E) are fat-soluble vitamins. Phylloquinone is a compound present in all photosynthetic plants serving as a cofactor for photosystem I-mediated electron transport. Menaquinone is an obligatory component of the electron-transfer pathway in bacteria.

Ubiquinone biosynthesis, prokaryotes, chorismate (+ polyprenyl-PP) => ubiquinol (module M00117, complete in this genome):
Step 1: Chorismate <=> 4-Hydroxybenzoate. 4-Hydroxybenzoate + Pyruvate <=> Chorismate (R01302, EC 4.1.3.40). Catalysed by chorismate lyase: AT746_18685.
Step 2: 4-Hydroxybenzoate + all-trans-Polyprenyl diphosphate => 4-Hydroxy-3-polyprenylbenzoate. all-trans-Polyprenyl diphosphate + 4-Hydroxybenzoate <=> 4-Hydroxy-3-polyprenylbenzoate + Diphosphate (R05000, EC 2.5.1.39). Catalysed by 4-hydroxybenzoate polyprenyltransferase: ubiA (AT746_18680).
Step 3: 4-Hydroxy-3-polyprenylbenzoate => 2-Polyprenylphenol. 2-Polyprenylphenol + CO2 <=> 4-Hydroxy-3-polyprenylbenzoate (R04985, EC 4.1.1.98). Catalysed by 4-hydroxy-3-polyprenylbenzoate decarboxylase: AT746_00780; flavin prenyltransferase: AT746_00705.
Step 4: 2-Polyprenylphenol => 2-Polyprenyl-6-hydroxyphenol. 2-Polyprenylphenol + NADPH + H+ + Oxygen <=> 2-Polyprenyl-6-hydroxyphenol + NADP+ + H2O (R08768, EC 1.14.13.240). Catalysed by 2-polyprenylphenol 6-hydroxylase: AT746_15415.
Step 5: 2-Polyprenyl-6-hydroxyphenol => 2-Polyprenyl-6-methoxyphenol. 2-Polyprenyl-6-hydroxyphenol + S-Adenosyl-L-methionine <=> 2-Polyprenyl-6-methoxyphenol + S-Adenosyl-L-homocysteine (R08769, EC 2.1.1.222). Catalysed by 2-polyprenyl-6-hydroxyphenyl methylase / 3-demethylubiquinone-9 3-methyltransferase: AT746_09945.
Step 6: 2-Polyprenyl-6-methoxyphenol => 2-Methoxy-6-all-trans-polyprenyl-1,4-benzoquinol. 2-Polyprenyl-6-methoxyphenol + Oxygen <=> 2-Methoxy-6-all-trans-polyprenyl-1,4-benzoquinol + H2O (R12658, EC 1.14.13.-). Catalysed by 2-octaprenyl-6-methoxyphenol hydroxylase: AT746_15420.
Step 7: 2-Methoxy-6-all-trans-polyprenyl-1,4-benzoquinol => 5-Methoxy-2-methyl-3-(all-trans-polyprenyl)benzene-1,4-diol. S-Adenosyl-L-methionine + 2-Methoxy-6-all-trans-polyprenyl-1,4-benzoquinol <=> S-Adenosyl-L-homocysteine + 5-Methoxy-2-methyl-3-(all-trans-polyprenyl)benzene-1,4-diol (R09737, EC 2.1.1.201). Catalysed by demethylmenaquinone methyltransferase / 2-methoxy-6-polyprenyl-1,4-benzoquinol methylase: ubiE (AT746_18200).
Step 8: 5-Methoxy-2-methyl-3-(all-trans-polyprenyl)benzene-1,4-diol => 3-Demethylubiquinol. 5-Methoxy-2-methyl-3-(all-trans-polyprenyl)benzene-1,4-diol + Reduced acceptor + Oxygen <=> 3-Demethylubiquinol + Acceptor + H2O (R12067, EC 1.14.99.60). Catalysed by 3-demethoxyubiquinol 3-hydroxylase: ubiF (AT746_07435); 3-demethoxyubiquinol 3-hydroxylase: AT746_00475.
Step 9: 3-Demethylubiquinol => Ubiquinol. S-Adenosyl-L-methionine + 3-Demethylubiquinol <=> S-Adenosyl-L-homocysteine + Ubiquinol (R12657, EC 2.1.1.64). Catalysed by 2-polyprenyl-6-hydroxyphenyl methylase / 3-demethylubiquinone-9 3-methyltransferase: AT746_09945.

Further reactions:
  1,4-Dihydroxy-2-naphthoate + all-trans-Polyprenyl diphosphate => Demethylmenaquinol. all-trans-Polyprenyl diphosphate + 1,4-Dihydroxy-2-naphthoate <=> Demethylmenaquinol + Diphosphate + CO2 (R10757, EC 2.5.1.74). Catalysed by 1,4-dihydroxy-2-naphthoate polyprenyltransferase: AT746_09110.
  Demethylmenaquinol => Menaquinol. Demethylmenaquinol + S-Adenosyl-L-methionine <=> Menaquinol + S-Adenosyl-L-homocysteine (R09736, EC 2.1.1.163). Catalysed by demethylmenaquinone methyltransferase / 2-methoxy-6-polyprenyl-1,4-benzoquinol methylase: ubiE.
  Phylloquinone => Phylloquinol. Phylloquinone + NADH + H+ <=> Phylloquinol + NAD+ (R03816, EC 1.6.5.2). Catalysed by NAD(P)H dehydrogenase (quinone): AT746_09325, AT746_10835.
  Links 2-Polyprenyl-3-methyl-6-methoxy-1,4-benzoquinone and 2-Polyprenyl-3-methyl-5-hydroxy-6-methoxy-1,4-benzoquinone. 2-Polyprenyl-3-methyl-6-methoxy-1,4-benzoquinone + Reduced acceptor + Oxygen <=> 2-Polyprenyl-3-methyl-5-hydroxy-6-methoxy-1,4-benzoquinone + Acceptor + H2O (R08775, EC 1.14.13.-). Catalysed by 3-demethoxyubiquinol 3-hydroxylase: ubiF; 3-demethoxyubiquinol 3-hydroxylase: AT746_00475.
  Menaquinone => Menaquinol. Menaquinone + H+ + NADH <=> Menaquinol + NAD+ (R02964, EC 1.6.5.2). Catalysed by NAD(P)H dehydrogenase (quinone): AT746_09325, AT746_10835.
  3-(4-Hydroxyphenyl)pyruvate => Homogentisate. 3-(4-Hydroxyphenyl)pyruvate + Oxygen <=> Homogentisate + CO2 (R02521, EC 1.13.11.27). Catalysed by 4-hydroxyphenylpyruvate dioxygenase: AT746_04525.
  2-Polyprenyl-6-methoxyphenol + Oxygen <=> 2-Polyprenyl-6-methoxy-1,4-benzoquinone + H2O (R08773, EC 1.14.13.-). Catalysed by 2-octaprenyl-6-methoxyphenol hydroxylase: AT746_15420.
  2-Polyprenyl-6-methoxy-1,4-benzoquinone + S-Adenosyl-L-methionine <=> 2-Polyprenyl-3-methyl-6-methoxy-1,4-benzoquinone + S-Adenosyl-L-homocysteine (R08774). Catalysed by demethylmenaquinone methyltransferase / 2-methoxy-6-polyprenyl-1,4-benzoquinol methylase: ubiE.

Compounds on the reference map, across all species:
L-Tyrosine; 4-Hydroxybenzoate; p-Coumaroyl-CoA; Chorismate; Geranyl diphosphate; Geranylgeranyl diphosphate; Ubiquinol; trans-Cinnamate; Homogentisate; 4-Coumarate; Menaquinone; Isochorismate; 3-(4-Hydroxyphenyl)pyruvate; Phylloquinone; alpha-Tocopherol; gamma-Tocopherol; 2-Succinylbenzoate; 4-Hydroxybenzoyl-CoA; 2-Succinylbenzoyl-CoA; Phylloquinol; 1,4-Dihydroxy-2-naphthoate; (R)-3-(4-Hydroxyphenyl)lactate; 4-(beta-D-Glucosyloxy)benzoate; all-trans-Nonaprenyl diphosphate; Phytyl diphosphate; 2-Polyprenylphenol; (1R,6R)-6-Hydroxy-2-succinylcyclohexa-2,4-diene-1-carboxylate; Menaquinol; all-trans-Polyprenyl diphosphate; 4-Hydroxy-3-polyprenylbenzoate; Vitamin K1 epoxide; Spirodilactone; Geranylhydroquinone; 2-Phytyl-1,4-naphthoquinone; delta-Tocopherol; beta-Tocopherol; alpha-Tocotrienol; beta-Tocotrienol; gamma-Tocotrienol; delta-Tocotrienol; 1,4-Dihydroxy-2-naphthoyl-CoA; 2-Methyl-6-phytylquinol; 2,3-Dimethyl-5-phytylquinol; 2-Succinyl-5-enolpyruvyl-6-hydroxy-3-cyclohexene-1-carboxylate; Plastoquinol-9; Futalosine; Dehypoxanthine futalosine; Cyclic dehypoxanthine futalosine; 1,4-Dihydroxy-6-naphthoate; Shikonin; 2-Polyprenyl-6-hydroxyphenol; 2-Polyprenyl-6-methoxyphenol; 3,4-Dihydroxy-5-polyprenylbenzoate; 3-Methoxy-4-hydroxy-5-polyprenylbenzoate; 2-Methyl-6-solanyl-1,4-benzoquinol; Geranyl-hydroxybenzoate; 3''-Hydroxy-geranylhydroquinone; Deoxyshikonin; Dihydroechinofuran; Dihydroshikonofuran; Demethylmenaquinol; 2-Methoxy-6-all-trans-polyprenyl-1,4-benzoquinol; 5-Methoxy-2-methyl-3-(all-trans-polyprenyl)benzene-1,4-diol; 2,3-Epoxymenaquinone; 6-Geranylgeranyl-2-methylbenzene-1,4-diol; 6-Geranylgeranyl-2,3-dimethylbenzene-1,4-diol; 3-[(1-Carboxyvinyl)oxy]benzoate; 6-Amino-6-deoxyfutalosine; Demethylphylloquinol; 3-Demethylubiquinol; 2-Carboxy-1,4-naphthoquinone

Modules complete in this genome:
  Ubiquinone biosynthesis, prokaryotes, chorismate (+ polyprenyl-PP) => ubiquinol (M00117)
  Ubiquinone biosynthesis, O2-independent, prokaryotes, chorismate (+ polyprenyl-PP) => ubiquinol (M00989)

Related pathways:
  Oxidative phosphorylation; Phenylalanine, tyrosine and tryptophan biosynthesis; Terpenoid backbone biosynthesis
